Organism: Mycobacterium bohemicum. Proteins placed by automatic annotation (unreviewed entries).

Sub-pathway: 7,8-dihydroneopterin triphosphate from GTP
Step 1 of 1: GTP cyclohydrolase I (EC 3.5.4.16). Genes: folE (AWB93_21725, A0A1X1QYS7)
  GTP + H2O = 7,8-dihydroneopterin 3'-triphosphate + formate + H(+) [RHEA:17473]

Pathway: 7,8-dihydroneopterin triphosphate biosynthesis (cofactor biosynthesis) in Mycobacterium bohemicum.
